MapMan bin: Cell wall organisation > hemicellulose > xyloglucan > modification and degradation > xyloglucan O-acetyltransferase (AXY9)
Species: Pisum sativum
Database: MapMan bin assignment (PLAZA 5.0)
Identifier: 21.2.1.2.1
Parent bin: Cell wall organisation > hemicellulose > xyloglucan > modification and degradation

Genes assigned to this bin (1):
- Psat2g042880
